Pyrimidine metabolism - Rippkaea orientalis PCC 8801
KEGG pathway cyp00240
Organism: Rippkaea orientalis PCC 8801 (Prokaryotes > Bacteria > Cyanobacteriota > Rippkaea)
Genes are placed on KEGG's reference pathway by orthology. The organism may not use every step.
Class: Metabolism > Nucleotide metabolism

Pyrimidine ribonucleotide biosynthesis, UMP => UDP/UTP,CDP/CTP (module M00052, complete in this genome):
Step 1: UMP <=> UDP. ATP + UMP <=> ADP + UDP (R00158, EC 2.7.4.22). Catalysed by uridylate kinase: PCC8801_2559.
Step 2: UDP <=> UTP. ATP + UDP <=> ADP + UTP (R00156, EC 2.7.4.6). Catalysed by nucleoside-diphosphate kinase: PCC8801_2188.
Step 3: UTP => CTP. ATP + UTP + Ammonia <=> ADP + Orthophosphate + CTP (R00571, EC 6.3.4.2). Catalysed by CTP synthase: PCC8801_0546. Alternatively: ATP + UTP + L-Glutamine + H2O <=> ADP + Orthophosphate + CTP + L-Glutamate (R00573, EC 6.3.4.2). Catalysed by CTP synthase: PCC8801_0546.
Step 4: CTP <=> CDP. ATP + CDP <=> ADP + CTP (R00570, EC 2.7.4.6). Catalysed by nucleoside-diphosphate kinase: PCC8801_2188.

Deoxyribonucleotide biosynthesis, ADP/GDP/CDP/UDP => dATP/dGTP/dCTP/dUTP (module M00053, complete in this genome):
Step 1: ADP => dADP. dADP + Thioredoxin disulfide + H2O <=> Thioredoxin + ADP (R02017, EC 1.17.4.1). Catalysed by ribonucleoside-diphosphate reductase alpha chain: PCC8801_4301; ribonucleoside-diphosphate reductase beta chain: PCC8801_4305.
Step 2: dADP => dATP. ATP + dADP <=> ADP + dATP (R01137, EC 2.7.4.6). Catalysed by nucleoside-diphosphate kinase: PCC8801_2188.
Step 3: New starting compound: GDP => dGDP. dGDP + Thioredoxin disulfide + H2O <=> GDP + Thioredoxin (R02019, EC 1.17.4.1). Catalysed by ribonucleoside-diphosphate reductase alpha chain: PCC8801_4301; ribonucleoside-diphosphate reductase beta chain: PCC8801_4305.
Step 4: dGDP => dGTP. ATP + dGDP <=> ADP + dGTP (R01857, EC 2.7.4.6). Catalysed by nucleoside-diphosphate kinase: PCC8801_2188.
Step 5: New starting compound: CDP => dCDP. dCDP + Thioredoxin disulfide + H2O <=> Thioredoxin + CDP (R02024, EC 1.17.4.1). Catalysed by ribonucleoside-diphosphate reductase alpha chain: PCC8801_4301; ribonucleoside-diphosphate reductase beta chain: PCC8801_4305.
Step 6: dCDP <=> dCTP. ATP + dCDP <=> ADP + dCTP (R02326, EC 2.7.4.6). Catalysed by nucleoside-diphosphate kinase: PCC8801_2188.
Step 7: New starting compound: UDP => dUDP. dUDP + Thioredoxin disulfide + H2O <=> Thioredoxin + UDP (R02018, EC 1.17.4.1). Catalysed by ribonucleoside-diphosphate reductase alpha chain: PCC8801_4301; ribonucleoside-diphosphate reductase beta chain: PCC8801_4305.
Step 8: dUDP <=> dUTP. ATP + dUDP <=> ADP + dUTP (R02331, EC 2.7.4.6). Catalysed by nucleoside-diphosphate kinase: PCC8801_2188.

De novo pyrimidine biosynthesis, glutamine (+ PRPP) => UMP (module M00051, partly present):
Step 1: L-Glutamine => Carbamoyl phosphate. 2 ATP + L-Glutamine + HCO3- + H2O <=> 2 ADP + Orthophosphate + L-Glutamate + Carbamoyl phosphate (R00575, EC 6.3.5.5). Catalysed by carbamoyl-phosphate synthase large subunit: PCC8801_0628; carbamoyl-phosphate synthase small subunit: PCC8801_0381.
Step 2: Carbamoyl phosphate => N-Carbamoyl-L-aspartate. Carbamoyl phosphate + L-Aspartate <=> Orthophosphate + N-Carbamoyl-L-aspartate (R01397, EC 2.1.3.2). Catalysed by aspartate carbamoyltransferase catalytic subunit: PCC8801_3160.
Step 3: N-Carbamoyl-L-aspartate <=> (S)-Dihydroorotate. (S)-Dihydroorotate + H2O <=> N-Carbamoyl-L-aspartate (R01993, EC 3.5.2.3). Catalysed by dihydroorotase: PCC8801_2202, PCC8801_4419.
Step 4: (S)-Dihydroorotate <=> Orotate. (S)-Dihydroorotate + Fumarate <=> Orotate + Succinate (R01867, EC 1.3.98.1). Catalysed by dihydroorotate dehydrogenase (fumarate): PCC8801_0190. Alternatively: (S)-Dihydroorotate + Quinone <=> Orotate + Hydroquinone (R01868, EC 1.3.5.2). Catalysed by dihydroorotate dehydrogenase: PCC8801_1870.
Step 5: Orotate + 5-Phospho-alpha-D-ribose 1-diphosphate <=> Orotidine 5'-phosphate. Orotidine 5'-phosphate + Diphosphate <=> Orotate + 5-Phospho-alpha-D-ribose 1-diphosphate (R01870, EC 2.4.2.10). Catalysed by orotate phosphoribosyltransferase: PCC8801_3572; uridine monophosphate synthetase: PCC8801_2296.
Step 6: Orotidine 5'-phosphate => UMP. Orotidine 5'-phosphate <=> UMP + CO2 (R00965, EC 4.1.1.23). Catalysed by orotidine-5'-phosphate decarboxylase: PCC8801_3908; uridine monophosphate synthetase: PCC8801_2296.

Pyrimidine deoxyribonucleotide biosynthesis, UDP => dTTP (module M00938, partly present):
Step 1: UDP => dUDP. Reaction R02018 (PCC8801_4301, PCC8801_4305), as in step 7 of module M00053.
Step 2: dUDP <=> dUTP. Reaction R02331 (PCC8801_2188), as in step 8 of module M00053.
Step 3: dUTP => dUMP. Reaction R02100. No gene is listed for this step.
Step 4: dUMP => dTMP. dUMP + 5,10-Methylenetetrahydrofolate <=> Dihydrofolate + dTMP (R02101, EC 2.1.1.45). Catalysed by thymidylate synthase: PCC8801_1245.
Step 5: dTMP => dTDP. ATP + dTMP <=> ADP + dTDP (R02094, EC 2.7.4.9). Catalysed by dTMP kinase: PCC8801_1250.
Step 6: dTDP <=> dTTP. ATP + dTDP <=> ADP + dTTP (R02093, EC 2.7.4.6). Catalysed by nucleoside-diphosphate kinase: PCC8801_2188.

Further reactions:
- Uracil => UMP. UMP + Diphosphate <=> Uracil + 5-Phospho-alpha-D-ribose 1-diphosphate (R00966, EC 2.4.2.9). Catalysed by uracil phosphoribosyltransferase: PCC8801_0887; pyrimidine operon attenuation protein / uracil phosphoribosyltransferase: PCC8801_0813.
- UMP => Uridine. UMP + H2O <=> Uridine + Orthophosphate (R00963, EC 3.1.3.5). Catalysed by 5'/3'-nucleotidase: PCC8801_2128, PCC8801_3639; 5'-nucleotidase / UDP-sugar diphosphatase: PCC8801_0825.
- Uridine => UMP. ATP + Uridine <=> ADP + UMP (R00964, EC 2.7.1.48). Catalysed by uridine kinase: PCC8801_0464.
- Uridine => UMP. UTP + Uridine <=> UDP + UMP (R00967). Catalysed by uridine kinase: PCC8801_0464.
- Uridine => UMP. GTP + Uridine <=> GDP + UMP (R00968, EC 2.7.1.48). Catalysed by uridine kinase: PCC8801_0464.
- Uridine => UMP. ITP + Uridine <=> IDP + UMP (R00970). Catalysed by uridine kinase: PCC8801_0464.
- Uridine => UMP. dGTP + Uridine <=> dGDP + UMP (R01880). Catalysed by uridine kinase: PCC8801_0464.
- Uridine => UMP. dTTP + Uridine <=> dTDP + UMP (R02097). Catalysed by uridine kinase: PCC8801_0464.
- Uridine => UMP. dCTP + Uridine <=> dCDP + UMP (R02327). Catalysed by uridine kinase: PCC8801_0464.
- Uridine => UMP. dUTP + Uridine <=> dUDP + UMP (R02332). Catalysed by uridine kinase: PCC8801_0464.
- dUMP => dUDP. ATP + dUMP <=> ADP + dUDP (R02098, EC 2.7.4.9). Catalysed by dTMP kinase: PCC8801_1250.
- dUMP => Deoxyuridine. dUMP + H2O <=> Deoxyuridine + Orthophosphate (R02102, EC 3.1.3.5). Catalysed by 5'/3'-nucleotidase: PCC8801_2128, PCC8801_3639; 5'-nucleotidase / UDP-sugar diphosphatase: PCC8801_0825.
- dTMP => Thymidine. dTMP + H2O <=> Thymidine + Orthophosphate (R01569, EC 3.1.3.5). Catalysed by 5'/3'-nucleotidase: PCC8801_2128, PCC8801_3639; 5'-nucleotidase / UDP-sugar diphosphatase: PCC8801_0825.
- dTTP => dTMP. dTTP + H2O <=> dTMP + Diphosphate (R11323, EC 3.6.1.-). Catalysed by nucleoside triphosphate pyrophosphatase: PCC8801_2532.
- UTP => UMP. UTP + H2O <=> UMP + Diphosphate (R00662, EC 3.6.1.-). Catalysed by nucleoside triphosphate pyrophosphatase: PCC8801_2532.
- CTP => CMP. CTP + H2O <=> CMP + Diphosphate (R00515, EC 3.6.1.-). Catalysed by nucleoside triphosphate pyrophosphatase: PCC8801_2532.
- Cytosine => Uracil. Cytosine + H2O <=> Uracil + Ammonia (R00974, EC 3.5.4.1). Catalysed by cytosine/creatinine deaminase: PCC8801_1952; cytosine/creatinine deaminase: PCC8801_0485.
- Cytidine => CMP. ATP + Cytidine <=> ADP + CMP (R00513, EC 2.7.1.48). Catalysed by uridine kinase: PCC8801_0464.
- CMP => Cytidine. CMP + H2O <=> Cytidine + Orthophosphate (R00511, EC 3.1.3.5). Catalysed by 5'/3'-nucleotidase: PCC8801_2128, PCC8801_3639; 5'-nucleotidase / UDP-sugar diphosphatase: PCC8801_0825.
- Cytidine => CMP. UTP + Cytidine <=> UDP + CMP (R00516). Catalysed by uridine kinase: PCC8801_0464.
- CMP <=> CDP. ATP + CMP <=> ADP + CDP (R00512, EC 2.7.4.25). Catalysed by pantoate ligase / CMP/dCMP kinase: PCC8801_1080.
- dCMP => dUMP. dCMP + H2O <=> dUMP + Ammonia (R01663, EC 3.5.4.12). Catalysed by dCMP deaminase: PCC8801_1242.
- dCMP => Deoxycytidine. dCMP + H2O <=> Deoxycytidine + Orthophosphate (R01664, EC 3.1.3.5). Catalysed by 5'/3'-nucleotidase: PCC8801_2128, PCC8801_3639; 5'-nucleotidase / UDP-sugar diphosphatase: PCC8801_0825.
- dCMP <=> dCDP. ATP + dCMP <=> ADP + dCDP (R01665, EC 2.7.4.25). Catalysed by pantoate ligase / CMP/dCMP kinase: PCC8801_1080.
- 2'-Deoxy-5-hydroxymethylcytidine-5'-diphosphate => 2'-Deoxy-5-hydroxymethylcytidine-5'-triphosphate. 2'-Deoxy-5-hydroxymethylcytidine-5'-diphosphate + ATP <=> 2'-Deoxy-5-hydroxymethylcytidine-5'-triphosphate + ADP (R00139, EC 2.7.4.6). Catalysed by nucleoside-diphosphate kinase: PCC8801_2188.
- Cytidine => CMP. GTP + Cytidine <=> GDP + CMP (R00517, EC 2.7.1.48). Catalysed by uridine kinase: PCC8801_0464.
- Cytidine => CMP. dATP + Cytidine <=> dADP + CMP (R01548). Catalysed by uridine kinase: PCC8801_0464.
- Cytidine => CMP. dGTP + Cytidine <=> dGDP + CMP (R02091). Catalysed by uridine kinase: PCC8801_0464.
- Cytidine => CMP. dCTP + Cytidine <=> dCDP + CMP (R02371). Catalysed by uridine kinase: PCC8801_0464.
- Cytidine => CMP. dUTP + Cytidine <=> dUDP + CMP (R02372). Catalysed by uridine kinase: PCC8801_0464.
- 5-Methylcytosine => Thymine. 5-Methylcytosine + H2O <=> Thymine + Ammonia (R01411, EC 3.5.4.1). Catalysed by cytosine/creatinine deaminase: PCC8801_1952; cytosine/creatinine deaminase: PCC8801_0485.
- 3'-UMP => Uridine. 3'-UMP + H2O <=> Uridine + Orthophosphate (R01877, EC 3.1.3.6). Catalysed by 5'/3'-nucleotidase: PCC8801_2128, PCC8801_3639.
- 3'-CMP => Cytidine. 3'-CMP + H2O <=> Cytidine + Orthophosphate (R02370, EC 3.1.3.6). Catalysed by 5'/3'-nucleotidase: PCC8801_2128, PCC8801_3639.

Compounds on the reference map, across all species:
UDP; DNA; RNA; CMP; CTP; L-Glutamine; UTP; Urea; beta-Alanine; UMP; Uracil; CDP; 5-Phospho-alpha-D-ribose 1-diphosphate; Carbamoyl phosphate; Thymine; Thymidine; 3-Oxopropanoate; dCMP; Orotate; Uridine; (S)-Dihydroorotate; dTDP; dTMP; dUMP; Cytosine; Malonate; 5,6-Dihydrouracil; N-Carbamoyl-L-aspartate; dCTP; dTTP; dUTP; Cytidine; Deoxyuridine; 2-Deoxy-D-ribose 1-phosphate; dCDP; Barbiturate; Deoxycytidine; 3',5'-Cyclic CMP; 3-Hydroxypropanoate; Orotidine 5'-phosphate; Pseudouridine 5'-phosphate; (R)-3-Amino-2-methylpropanoate; dUDP; 3'-UMP; Carbamate; Pseudouridine; Methylmalonate; 2',3'-Cyclic CMP; 2',3'-Cyclic UMP; 5-Methylcytosine; 3-Ureidopropionate; 5-Hydroxymethyldeoxycytidylate; 5-Methylbarbiturate; 3'-CMP; P1,P4-Bis(5'-uridyl) tetraphosphate; 2'-Deoxy-5-hydroxymethylcytidine-5'-diphosphate; 2'-Deoxy-5-hydroxymethylcytidine-5'-triphosphate; 3-Oxo-3-ureidopropanoate; (Z)-3-Ureidoacrylate peracid; (Z)-3-Peroxyaminoacrylate; Aminoacrylate; Ureidoacrylate; 3-Oxo-3-ureidoisobutyrate; (R)-5,6-Dihydrothymine; (R)-3-Ureidoisobutyrate; 3',5'-Cyclic UMP

Modules complete in this genome:
- Pyrimidine ribonucleotide biosynthesis, UMP => UDP/UTP,CDP/CTP (M00052)
- Deoxyribonucleotide biosynthesis, ADP/GDP/CDP/UDP => dATP/dGTP/dCTP/dUTP (M00053)

Related pathways:
- Pentose phosphate pathway; Arginine biosynthesis; Alanine, aspartate and glutamate metabolism; Valine, leucine and isoleucine degradation; beta-Alanine metabolism
